Pathway: Quorum sensing - Flagellimonas sp. CMM7
KEGG pathway flb02024
Organism: Flagellimonas sp. CMM7 (Prokaryotes > Bacteria > Bacteroidota > Flagellimonas)
Derived from the reference map by orthology, which does not show that the pathway is active here.
Class: Cellular Processes > Cellular community - prokaryotes

[Genes]
- LV704_03185: anthranilate synthase component I family protein [K01657; EC 4.1.3.27]
- LV704_03190: aminodeoxychorismate/anthranilate synthase component II [K01658; EC 4.1.3.27]
- LV704_15825: AMP-dependent synthetase/ligase [K01897; EC 6.2.1.3]
- ribD (LV704_16465): bifunctional diaminohydroxyphosphoribosylaminopyrimidine deaminase/5-amino-6-(5-phosphoribosylamino)uracil reductase RibD [K11752; EC 3.5.4.26, 1.1.1.193]
- LV704_13100: TolC family protein [K18139]
- yidC (LV704_01580): membrane protein insertase YidC [K03217]
- secDF (LV704_13375): protein translocase subunit SecDF [K12257]
- secE (LV704_03055): preprotein translocase subunit SecE [K03073]
- secG (LV704_11485): preprotein translocase subunit SecG [K03075]
- secY (LV704_12700): preprotein translocase subunit SecY [K03076]
- yajC (LV704_14475): preprotein translocase subunit YajC [K03210]
- secA (LV704_14805): preprotein translocase subunit SecA [K03070; EC 7.4.2.8]
- ftsY (LV704_02780): signal recognition particle-docking protein FtsY [K03110]
- ffh (LV704_12850): signal recognition particle protein [K03106; EC 3.6.5.4]
